# Cell wall organisation > hemicellulose > xylan > modification and degradation

Organism: Solanum tuberosum
Source: MapMan bin assignment (PLAZA 5.0)

Cell wall organisation > hemicellulose > xylan > modification and degradation > O-acetyltransferase (RWA) (3):
LOC102593707, LOC102595580, PGSC0003DMG402013464

Cell wall organisation > hemicellulose > xylan > modification and degradation > xylan O-acetyltransferase (XOAT) (13):
- PGSC0003DMG400027728
- PGSC0003DMG400020449
- LOC102587657 (protein trichome birefringence-like 34)
- LOC102588894 (protein trichome birefringence-like 3)
- LOC102581323 (protein trichome birefringence-like 33)
- PGSC0003DMG400045331
- LOC102587978 (protein trichome birefringence-like 34)
- PGSC0003DMG400024237
- PGSC0003DMG400020597
- PGSC0003DMG400015896
- PGSC0003DMG400006497
- PGSC0003DMG400019175
- LOC102603778 (protein trichome birefringence-like 35)

Cell wall organisation > hemicellulose > xylan > modification and degradation > glucuronoxylan 4-O-methyltransferase (2):
LOC102584406, LOC102603322

Cell wall organisation > hemicellulose > xylan > modification and degradation > endo-beta-1,4-xylanase (3):
- LOC102601527 (endo-1,4-beta-xylanase A-like)
- PGSC0003DMG400004954
- PGSC0003DMG402011539

Identifier: 21.2.2.2
Parent bin: Cell wall organisation > hemicellulose > xylan
Child terms with annotated genes: Cell wall organisation > hemicellulose > xylan > modification and degradation > O-acetyltransferase (RWA) (3); Cell wall organisation > hemicellulose > xylan > modification and degradation > xylan O-acetyltransferase (XOAT) (13); Cell wall organisation > hemicellulose > xylan > modification and degradation > glucuronoxylan 4-O-methyltransferase (2); Cell wall organisation > hemicellulose > xylan > modification and degradation > endo-beta-1,4-xylanase (3)
